Organism: Oryza sativa ssp. indica
Source: MapMan bin assignment (PLAZA 5.0)

Component CAP-D2B (1):
OsR498G1221838400.01

Component CAP-G2 (1):
OsR498G0306563600.01

Component CAP-H2 (1):
OsR498G0714432100.01

MapMan bin: Cell cycle organisation > mitosis and meiosis > chromatin condensation > condensin II complex
Identifier: 13.3.1.3
Parent bin: Cell cycle organisation > mitosis and meiosis > chromatin condensation
Child terms with annotated genes: Cell cycle organisation > mitosis and meiosis > chromatin condensation > condensin II complex > component CAP-D2B (1); Cell cycle organisation > mitosis and meiosis > chromatin condensation > condensin II complex > component CAP-G2 (1); Cell cycle organisation > mitosis and meiosis > chromatin condensation > condensin II complex > component CAP-H2 (1)
